nonaprenyl diphosphate biosynthesis I

Organism: Zea mays CML322
Source: MaizeGDB_E2P2_CML322 E2P2 pathway table (computationally predicted pathway/genome database)

Identifier: PWY-5805
Synonyms: solanesyl diphosphate biosynthesis; solanesyl pyrophosphate biosynthesis
Pathway class: All-trans Polyprenyl Diphosphate Biosynthesis
Linked pathways: all-trans-nonaprenyl diphosphate -> demethylmenaquinol-9 biosynthesis; all-trans-nonaprenyl diphosphate -> demethylmenaquinol-9 biosynthesis
Evidence in the reference record: experimental

Summary (from the reference record of this pathway):
Summary from MetaCyc: Isoprenoids are among the most diverse and widely distributed natural compounds. They include both essential products (sterols, quinones, prenylated proteins, chlorophylls) and secondary metabolites (plant terpenoids and hormones) [PMID 15024605]. In this pathway geranyl diphosphate and multiple units of isopentenyl diphosphate (IPP) undergo a series of polymerizations to form a polyisoprenoid chain of nine units, known as all-trans-nonaprenyl diphosphate or solanesyl diphosphate. The sequential addition of isoprenyl units to geranyl diphosphate is performed by polyprenyl diphosphate synthase enzymes such as the Rhodobacter capsulatus enzyme solanesyl diphosphate synthase. Isoprenoid units are added to a maximal length that is determined by the specific enzyme. Most organisms generate polyprenyl chains of predominantly one length. Once completed, the polyprenyl chain is incorporated into other molecules, such as quinones. On the other hand, the enzyme that attaches the polyprenyl chain to the quinone precursor molecule does not have a preference towards a particular length. Thus, the length of the polyprenyl chain in the mature quinone molecule is determined by the predominant polyprenyl diphosphate synthase enzyme of the organism. Quinones with nine isoprenyl units in the side chains are very common. They are the predominant form of plastoquinones, found in green plants and cyanobacteria, and are the major quinones in some large Gram-negative and Gram-positive genera, including the Pseudomonads and the Streptococci. For a review detailing the distribution of polyprenyl chain length in different bacteria, see [PMID 7022156]. Nine-isoprenyl quinones are also found in many animals, including the rat.

Reactions in order:
1. geranyl diphosphate + 7 3-methylbut-3-en-1-yl diphosphate => all-trans-nonaprenyl diphosphate + 7 diphosphate (EC 2.5.1.84; TRANS-OCTAPRENYLTRANSTRANSFERASE-RXN)
   enzyme: all-trans-nonaprenyl-diphosphate synthase [geranyl-diphosphate specific], encoded by Zm00025ab004740, Zm00025ab135410, Zm00025ab207080, Zm00025ab233200, Zm00025ab233230, Zm00025ab308190, Zm00025ab379130, Zm00025ab442670, Zm00025ab442680

Genes (9): Zm00025ab004740, Zm00025ab135410, Zm00025ab207080, Zm00025ab233200, Zm00025ab233230, Zm00025ab308190, Zm00025ab379130, Zm00025ab442670, Zm00025ab442680
